Sulfur metabolism in Sinorhizobium medicae WSM419
Subsystem of EMBL GEMs Sinorhizobium medicae WSM419, a genome-scale metabolic model of Sinorhizobium medicae WSM419. It holds 4 reactions and 2 genes.
The model file names no subsystems; reactions are grouped by the subsystem or pathway that their identifiers have in BiGG, VMH, KEGG or MetaCyc, so a group may be only a fragment of its pathway.

- Adenosine 5'-phosphosulfate + Reduced thioredoxin -> AMP + 2 H+ + Sulfite + Oxidized thioredoxin in the cytosol. Adenosine 5'-phosphosulfate reductase; (EC 1.8.4.10), encoded by YP_001326250.1.
- Reduced FMN + O2 + Taurine -> Aminoacetaldehyde + FMN + H+ + H2O + Sulfite in the cytosol. FMNH2 dependent monooxygenase, no gene assigned.
- Aminoacetaldehyde + H2O + Nicotinamide adenine dinucleotide -> Glycine + 2 H+ + Nicotinamide adenine dinucleotide - reduced in the cytosol. Aminoacetaldehyde oxidation, encoded by YP_001327927.1.
- 3 H2O + 3 Nicotinamide adenine dinucleotide phosphate + Methanethiol <-> 4 H+ + Methanesulfonate + 3 Nicotinamide adenine dinucleotide phosphate - reduced in the cytosol. Metanesulfonate reductase  NADPH2 (EC 1.8.2.2), no gene assigned.

Genes: YP_001327927.1, YP_001326250.1